A KEGG organism pathway
Organism: Shewanella pealeana (Prokaryotes > Bacteria > other Gammaproteobacteria > Shewanella)
Derived from the reference map by orthology, which does not show that the pathway is active here.

## Reaction sequence 1
Step 1: IMP => Xanthosine 5'-phosphate. IMP + NAD+ + H2O <=> Xanthosine 5'-phosphate + NADH + H+ (R01130, EC 1.1.1.205). Catalysed by IMP dehydrogenase: Spea_1313.
Step 2: Xanthosine 5'-phosphate => GMP. ATP + Xanthosine 5'-phosphate + Ammonia <=> AMP + Diphosphate + GMP (R01230, EC 6.3.5.2). Catalysed by GMP synthase (glutamine-hydrolysing): Spea_1314. Alternatively: ATP + Xanthosine 5'-phosphate + L-Glutamine + H2O <=> AMP + Diphosphate + GMP + L-Glutamate (R01231, EC 6.3.5.2). Catalysed by GMP synthase (glutamine-hydrolysing): Spea_1314.
Step 3: GMP <=> GDP. ATP + GMP <=> ADP + GDP (R00332, EC 2.7.4.8). Catalysed by guanylate kinase: Spea_3877.
Step 4: GDP <=> GTP. ATP + GDP <=> ADP + GTP (R00330, EC 2.7.4.6). Catalysed by nucleoside-diphosphate kinase: Spea_1498.

## Reaction sequence 2
Step 1: IMP => N6-(1,2-Dicarboxyethyl)-AMP. GTP + IMP + L-Aspartate <=> GDP + Orthophosphate + N6-(1,2-Dicarboxyethyl)-AMP (R01135, EC 6.3.4.4). Catalysed by adenylosuccinate synthase: Spea_3592.
Step 2: N6-(1,2-Dicarboxyethyl)-AMP => AMP. N6-(1,2-Dicarboxyethyl)-AMP <=> Fumarate + AMP (R01083, EC 4.3.2.2). Catalysed by adenylosuccinate lyase: Spea_2540.
Step 3: AMP <=> ADP. ATP + AMP <=> 2 ADP (R00127, EC 2.7.4.3). Catalysed by adenylate kinase: Spea_1528.
Step 4: ADP <=> ATP. ATP + NDP <=> ADP + Nucleoside triphosphate (R00331, EC 2.7.4.6). Catalysed by nucleoside-diphosphate kinase: Spea_1498.

## Reaction sequence 3
Step 1: ADP => dADP. dADP + Thioredoxin disulfide + H2O <=> Thioredoxin + ADP (R02017, EC 1.17.4.1). Catalysed by ribonucleoside-diphosphate reductase alpha chain: Spea_2064; ribonucleoside-diphosphate reductase beta chain: Spea_2063.
Step 2: dADP <=> dATP. ATP + dADP <=> ADP + dATP (R01137, EC 2.7.4.6). Catalysed by nucleoside-diphosphate kinase: Spea_1498.
Step 3: New starting compound: GDP => dGDP. dGDP + Thioredoxin disulfide + H2O <=> GDP + Thioredoxin (R02019, EC 1.17.4.1). Catalysed by ribonucleoside-diphosphate reductase alpha chain: Spea_2064; ribonucleoside-diphosphate reductase beta chain: Spea_2063.
Step 4: dGDP <=> dGTP. ATP + dGDP <=> ADP + dGTP (R01857, EC 2.7.4.6). Catalysed by nucleoside-diphosphate kinase: Spea_1498.
Step 5: New starting compound: CDP => dCDP. dCDP + Thioredoxin disulfide + H2O <=> Thioredoxin + CDP (R02024, EC 1.17.4.1). Catalysed by ribonucleoside-diphosphate reductase alpha chain: Spea_2064; ribonucleoside-diphosphate reductase beta chain: Spea_2063.
Step 6: dCDP => dCTP. ATP + dCDP <=> ADP + dCTP (R02326, EC 2.7.4.6). Catalysed by nucleoside-diphosphate kinase: Spea_1498.
Step 7: New starting compound: UDP => dUDP. dUDP + Thioredoxin disulfide + H2O <=> Thioredoxin + UDP (R02018, EC 1.17.4.1). Catalysed by ribonucleoside-diphosphate reductase alpha chain: Spea_2064; ribonucleoside-diphosphate reductase beta chain: Spea_2063.
Step 8: dUDP => dUTP. ATP + dUDP <=> ADP + dUTP (R02331, EC 2.7.4.6). Catalysed by nucleoside-diphosphate kinase: Spea_1498.

## Reaction sequence 4 (genes listed for only part of it)
Step 1: 5-Phospho-alpha-D-ribose 1-diphosphate + L-Glutamine => 5-Phosphoribosylamine. 5-Phosphoribosylamine + Diphosphate + L-Glutamate <=> L-Glutamine + 5-Phospho-alpha-D-ribose 1-diphosphate + H2O (R01072, EC 2.4.2.14). Catalysed by amidophosphoribosyltransferase: Spea_1621.
Step 2: 5-Phosphoribosylamine => 5'-Phosphoribosylglycinamide. ATP + 5-Phosphoribosylamine + Glycine <=> ADP + Orthophosphate + 5'-Phosphoribosylglycinamide (R04144, EC 6.3.4.13). Catalysed by phosphoribosylamine---glycine ligase: Spea_0431.
Step 3: 5'-Phosphoribosylglycinamide => 5'-Phosphoribosyl-N-formylglycinamide. 10-Formyltetrahydrofolate + 5'-Phosphoribosylglycinamide <=> Tetrahydrofolate + 5'-Phosphoribosyl-N-formylglycinamide (R04325, EC 2.1.2.2). Catalysed by phosphoribosylglycinamide formyltransferase 1: Spea_2578. Alternatively: Formate + ATP + 5'-Phosphoribosylglycinamide <=> ADP + Orthophosphate + 5'-Phosphoribosyl-N-formylglycinamide (R06974, EC 6.3.1.21). Catalysed by phosphoribosylglycinamide formyltransferase 2: Spea_0871.
Step 4: 5'-Phosphoribosyl-N-formylglycinamide => 2-(Formamido)-N1-(5'-phosphoribosyl)acetamidine. ATP + 5'-Phosphoribosyl-N-formylglycinamide + L-Glutamine + H2O <=> ADP + Orthophosphate + 2-(Formamido)-N1-(5'-phosphoribosyl)acetamidine + L-Glutamate (R04463, EC 6.3.5.3). Catalysed by phosphoribosylformylglycinamidine synthase: Spea_1317.
Step 5: 2-(Formamido)-N1-(5'-phosphoribosyl)acetamidine => Aminoimidazole ribotide. ATP + 2-(Formamido)-N1-(5'-phosphoribosyl)acetamidine <=> ADP + Orthophosphate + Aminoimidazole ribotide (R04208, EC 6.3.3.1). Catalysed by phosphoribosylformylglycinamidine cyclo-ligase: Spea_2577.
Step 6: Aminoimidazole ribotide => 5-Carboxyamino-1-(5-phospho-D-ribosyl)imidazole. Reaction R07404. No gene is listed for this step.
Step 7: 5-Carboxyamino-1-(5-phospho-D-ribosyl)imidazole <=> 1-(5-Phospho-D-ribosyl)-5-amino-4-imidazolecarboxylate (R07405, EC 5.4.99.18). Catalysed by 5-(carboxyamino)imidazole ribonucleotide mutase: Spea_1211.
Step 8: 1-(5-Phospho-D-ribosyl)-5-amino-4-imidazolecarboxylate <=> 1-(5'-Phosphoribosyl)-5-amino-4-(N-succinocarboxamide)-imidazole. ATP + 1-(5-Phospho-D-ribosyl)-5-amino-4-imidazolecarboxylate + L-Aspartate <=> ADP + Orthophosphate + 1-(5'-Phosphoribosyl)-5-amino-4-(N-succinocarboxamide)-imidazole (R04591, EC 6.3.2.6). Catalysed by phosphoribosylaminoimidazole-succinocarboxamide synthase: Spea_2464.
Step 9: 1-(5'-Phosphoribosyl)-5-amino-4-(N-succinocarboxamide)-imidazole <=> 1-(5'-Phosphoribosyl)-5-amino-4-imidazolecarboxamide. 1-(5'-Phosphoribosyl)-5-amino-4-(N-succinocarboxamide)-imidazole <=> Fumarate + 1-(5'-Phosphoribosyl)-5-amino-4-imidazolecarboxamide (R04559, EC 4.3.2.2). Catalysed by adenylosuccinate lyase: Spea_2540.
Step 10: 1-(5'-Phosphoribosyl)-5-amino-4-imidazolecarboxamide => 1-(5'-Phosphoribosyl)-5-formamido-4-imidazolecarboxamide. 10-Formyltetrahydrofolate + 1-(5'-Phosphoribosyl)-5-amino-4-imidazolecarboxamide <=> Tetrahydrofolate + 1-(5'-Phosphoribosyl)-5-formamido-4-imidazolecarboxamide (R04560, EC 2.1.2.3). Catalysed by phosphoribosylaminoimidazolecarboxamide formyltransferase / IMP cyclohydrolase: Spea_0432.
Step 11: 1-(5'-Phosphoribosyl)-5-formamido-4-imidazolecarboxamide <=> IMP. IMP + H2O <=> 1-(5'-Phosphoribosyl)-5-formamido-4-imidazolecarboxamide (R01127, EC 3.5.4.10). Catalysed by phosphoribosylaminoimidazolecarboxamide formyltransferase / IMP cyclohydrolase: Spea_0432.

## Reaction sequence 5 (genes listed for only part of it)
Step 1: AMP => IMP. Reaction R00181. No gene is listed for this step.
Step 2: IMP => Inosine. IMP + H2O <=> Inosine + Orthophosphate (R01126, EC 3.1.3.5, 3.1.3.-). Catalysed by 5'-nucleotidase: Spea_1300; 5'-nucleotidase: Spea_2581; 5'/3'-nucleotidase: Spea_1190; 5'-nucleotidase / UDP-sugar diphosphatase: Spea_1908; GMP/IMP 5'-nucleotidase: Spea_0155.
Step 3: From the substrate of step 1: AMP => Adenosine. AMP + H2O <=> Adenosine + Orthophosphate (R00183, EC 3.1.3.5). Catalysed by 5'-nucleotidase: Spea_1300; 5'-nucleotidase: Spea_2581; 5'/3'-nucleotidase: Spea_1190; 5'-nucleotidase / UDP-sugar diphosphatase: Spea_1908.
Step 4: Adenosine => Inosine. Adenosine + H2O <=> Inosine + Ammonia (R01560, EC 3.5.4.4). Catalysed by adenosine deaminase: Spea_3392; purine-nucleoside/S-methyl-5'-thioadenosine phosphorylase / adenosine deaminase: Spea_3165.
Step 5: Inosine <=> Hypoxanthine. Inosine + Orthophosphate <=> Hypoxanthine + alpha-D-Ribose 1-phosphate (R01863, EC 2.4.2.1). Catalysed by purine-nucleoside phosphorylase: Spea_1718; purine-nucleoside phosphorylase: Spea_3784, Spea_3045, Spea_0635; purine-nucleoside/S-methyl-5'-thioadenosine phosphorylase / adenosine deaminase: Spea_3165; purine/pyrimidine-nucleoside phosphorylase: Spea_3668.
Step 6: Hypoxanthine => Xanthine. Reaction R01768 or R01769. No gene is listed for this step.
Step 7: Xanthine => Urate. Reaction R02103 or R02107. No gene is listed for this step.

## Reaction sequence 6 (genes listed for only part of it)
Step 1: GMP => Guanosine. GMP + H2O <=> Guanosine + Orthophosphate (R01227, EC 3.1.3.5, 3.1.3.-). Catalysed by 5'-nucleotidase: Spea_1300; 5'-nucleotidase: Spea_2581; 5'/3'-nucleotidase: Spea_1190; 5'-nucleotidase / UDP-sugar diphosphatase: Spea_1908; GMP/IMP 5'-nucleotidase: Spea_0155.
Step 2: Guanosine <=> Guanine. Guanosine + Orthophosphate <=> Guanine + alpha-D-Ribose 1-phosphate (R02147, EC 2.4.2.1). Catalysed by purine-nucleoside phosphorylase: Spea_1718; purine-nucleoside phosphorylase: Spea_3784, Spea_3045, Spea_0635; purine-nucleoside/S-methyl-5'-thioadenosine phosphorylase / adenosine deaminase: Spea_3165; purine/pyrimidine-nucleoside phosphorylase: Spea_3668.
Step 3: Guanine => Xanthine. Guanine + H2O <=> Xanthine + Ammonia (R01676, EC 3.5.4.3). Catalysed by guanine deaminase: Spea_3243.
Step 4: Xanthine => Urate. Reaction R02103 or R02107. No gene is listed for this step.

## Further reactions
* D-Ribose 5-phosphate => 5-Phospho-alpha-D-ribose 1-diphosphate. ATP + D-Ribose 5-phosphate <=> AMP + 5-Phospho-alpha-D-ribose 1-diphosphate (R01049, EC 2.7.6.1). Catalysed by ribose-phosphate pyrophosphokinase: Spea_3130.
* 1-(5'-Phosphoribosyl)-5-amino-4-imidazolecarboxamide <=> 5-Amino-4-imidazolecarboxyamide. 1-(5'-Phosphoribosyl)-5-amino-4-imidazolecarboxamide + Diphosphate <=> 5-Amino-4-imidazolecarboxyamide + 5-Phospho-alpha-D-ribose 1-diphosphate (R04378, EC 2.4.2.7). Catalysed by adenine phosphoribosyltransferase: Spea_1507.
* AMP => Adenine. AMP + H2O <=> Adenine + D-Ribose 5-phosphate (R00182, EC 3.2.2.4). Catalysed by pyrimidine/purine-5'-nucleotide nucleosidase: Spea_2975.
* Hypoxanthine => IMP. IMP + Diphosphate <=> Hypoxanthine + 5-Phospho-alpha-D-ribose 1-diphosphate (R01132, EC 2.4.2.8). Catalysed by hypoxanthine phosphoribosyltransferase: Spea_0688.
* Adenine <=> Deoxyadenosine. Deoxyadenosine + Orthophosphate <=> Adenine + 2-Deoxy-D-ribose 1-phosphate (R02557, EC 2.4.2.1). Catalysed by purine-nucleoside phosphorylase: Spea_1718; purine-nucleoside phosphorylase: Spea_3784, Spea_3045, Spea_0635.
* dAMP <=> dADP. ATP + dAMP <=> ADP + dADP (R01547, EC 2.7.4.3). Catalysed by adenylate kinase: Spea_1528.
* dAMP <=> Deoxyadenosine. dAMP + H2O <=> Deoxyadenosine + Orthophosphate (R02088, EC 3.1.3.5, 3.1.3.89). Catalysed by 5'-nucleotidase: Spea_1300; 5'-nucleotidase: Spea_2581; 5'/3'-nucleotidase: Spea_1190; 5'-deoxynucleotidase: Spea_2047; 5'-nucleotidase / UDP-sugar diphosphatase: Spea_1908.
* Deoxyadenosine => Deoxyinosine. Deoxyadenosine + H2O <=> Deoxyinosine + Ammonia (R02556, EC 3.5.4.4). Catalysed by adenosine deaminase: Spea_3392.
* Deoxyinosine <=> Hypoxanthine. Deoxyinosine + Orthophosphate <=> Hypoxanthine + 2-Deoxy-D-ribose 1-phosphate (R02748, EC 2.4.2.1). Catalysed by purine-nucleoside phosphorylase: Spea_1718; purine-nucleoside phosphorylase: Spea_3784, Spea_3045, Spea_0635.
* AMP <=> Adenine. AMP + Diphosphate <=> Adenine + 5-Phospho-alpha-D-ribose 1-diphosphate (R00190, EC 2.4.2.7). Catalysed by adenine phosphoribosyltransferase: Spea_1507.
* Inosine <=> IMP. ATP + Inosine <=> ADP + IMP (R01131, EC 2.7.1.73). Catalysed by inosine kinase: Spea_1530.
* Adenosine <=> Adenine. Adenosine + Orthophosphate <=> Adenine + alpha-D-Ribose 1-phosphate (R01561, EC 2.4.2.1). Catalysed by purine-nucleoside phosphorylase: Spea_1718; purine-nucleoside phosphorylase: Spea_3784, Spea_3045, Spea_0635; purine-nucleoside/S-methyl-5'-thioadenosine phosphorylase / adenosine deaminase: Spea_3165; purine/pyrimidine-nucleoside phosphorylase: Spea_3668.
* Xanthine => Xanthosine 5'-phosphate. Xanthosine 5'-phosphate + Diphosphate <=> Xanthine + 5-Phospho-alpha-D-ribose 1-diphosphate (R02142, EC 2.4.2.22, 2.4.2.8). Catalysed by hypoxanthine phosphoribosyltransferase: Spea_0688; xanthine phosphoribosyltransferase: Spea_2433.
* Xanthosine 5'-phosphate => Xanthosine. Xanthosine 5'-phosphate + H2O <=> Xanthosine + Orthophosphate (R02719, EC 3.1.3.5). Catalysed by 5'-nucleotidase: Spea_1300; 5'-nucleotidase: Spea_2581; 5'/3'-nucleotidase: Spea_1190; 5'-nucleotidase / UDP-sugar diphosphatase: Spea_1908.
* Xanthosine <=> Xanthine. Xanthosine + Orthophosphate <=> Xanthine + alpha-D-Ribose 1-phosphate (R02297, EC 2.4.2.1). Catalysed by purine-nucleoside phosphorylase: Spea_1718; purine-nucleoside phosphorylase: Spea_3784, Spea_3045, Spea_0635; purine/pyrimidine-nucleoside phosphorylase: Spea_3668.
* P1,P4-Bis(5'-adenosyl)tetraphosphate => ADP. P1,P4-Bis(5'-adenosyl)tetraphosphate + H2O <=> 2 ADP (R00125, EC 3.6.1.41). Catalysed by bis(5'-nucleosyl)-tetraphosphatase (symmetrical): Spea_0860.
* ATP => AMP. ATP + H2O <=> AMP + Diphosphate (R00087, EC 3.6.1.9). Catalysed by nucleoside triphosphate diphosphatase: Spea_1183.
* ATP => 3',5'-Cyclic AMP. ATP <=> 3',5'-Cyclic AMP + Diphosphate (R00089, EC 4.6.1.1). Catalysed by adenylate cyclase: Spea_1019; adenylate cyclase, class 1: Spea_0374; adenylate cyclase, class 2: Spea_0940.
* 3',5'-Cyclic AMP => AMP. 3',5'-Cyclic AMP + H2O <=> AMP (R00191, EC 3.1.4.53). Catalysed by 3',5'-cyclic-AMP phosphodiesterase: Spea_3560.
* ATP => dATP. ATP + Formate <=> dATP + CO2 + H2O (R11634, EC 1.1.98.6). Catalysed by ribonucleoside-triphosphate reductase (formate): Spea_2619.
* GMP => IMP. IMP + Ammonia + NADP+ <=> GMP + NADPH + H+ (R01134, EC 1.7.1.7). Catalysed by GMP reductase: Spea_4233.
* GMP <=> Guanosine. ATP + Guanosine <=> ADP + GMP (R01228, EC 2.7.1.73). Catalysed by inosine kinase: Spea_1530.
* Guanine => GMP. GMP + Diphosphate <=> Guanine + 5-Phospho-alpha-D-ribose 1-diphosphate (R01229, EC 2.4.2.22, 2.4.2.8). Catalysed by hypoxanthine phosphoribosyltransferase: Spea_0688; xanthine phosphoribosyltransferase: Spea_2433.
* dGTP => dGMP. dGTP + H2O <=> dGMP + Diphosphate (R01855, EC 3.6.1.-). Catalysed by XTP/dITP diphosphohydrolase: Spea_1122.
* dGMP <=> Deoxyguanosine. dGMP + H2O <=> Deoxyguanosine + Orthophosphate (R01968, EC 3.1.3.5, 3.1.3.89). Catalysed by 5'-nucleotidase: Spea_1300; 5'-nucleotidase: Spea_2581; 5'/3'-nucleotidase: Spea_1190; 5'-deoxynucleotidase: Spea_2047; 5'-nucleotidase / UDP-sugar diphosphatase: Spea_1908.
* dGMP <=> dGDP. ATP + dGMP <=> ADP + dGDP (R02090, EC 2.7.4.8). Catalysed by guanylate kinase: Spea_3877.
* N6-Succino-2-amino-2'-deoxyadenylate => dZMP. N6-Succino-2-amino-2'-deoxyadenylate <=> dZMP + Fumarate (R12851, EC 4.3.2.2). Catalysed by adenylosuccinate lyase: Spea_2540.
* dZMP => dZDP. dZMP + ATP <=> dZDP + ADP (R12852, EC 2.7.4.8). Catalysed by guanylate kinase: Spea_3877.
* dZDP => dZTP. dZDP + ATP <=> dZTP + ADP (R12853, EC 2.7.4.6). Catalysed by nucleoside-diphosphate kinase: Spea_1498.
* Deoxyguanosine <=> Guanine. Deoxyguanosine + Orthophosphate <=> Guanine + 2-Deoxy-D-ribose 1-phosphate (R01969, EC 2.4.2.1). Catalysed by purine-nucleoside phosphorylase: Spea_1718; purine-nucleoside phosphorylase: Spea_3784, Spea_3045, Spea_0635.
* dGTP => Deoxyguanosine. dGTP + H2O <=> Deoxyguanosine + Triphosphate (R01856, EC 3.1.5.1). Catalysed by dGTPase: Spea_2917, Spea_2046.
* GTP => GMP. GTP + H2O <=> GMP + Diphosphate (R00426, EC 3.6.1.9). Catalysed by nucleoside triphosphate diphosphatase: Spea_1183.
* GTP => Guanosine 3'-diphosphate 5'-triphosphate. ATP + GTP <=> AMP + Guanosine 3'-diphosphate 5'-triphosphate (R00429, EC 2.7.6.5). Catalysed by GTP pyrophosphokinase: Spea_1182; GTP diphosphokinase / guanosine-3',5'-bis(diphosphate) 3'-diphosphatase: Spea_3879.
* Guanosine 3'-diphosphate 5'-triphosphate <=> Guanosine 3',5'-bis(diphosphate). Guanosine 3'-diphosphate 5'-triphosphate + H2O <=> Guanosine 3',5'-bis(diphosphate) + Orthophosphate (R03409, EC 3.6.1.11, 3.6.1.40). Catalysed by exopolyphosphatase / guanosine-5'-triphosphate,3'-diphosphate pyrophosphatase: Spea_0400.
* Guanosine 3',5'-bis(diphosphate) <=> GDP. Guanosine 3',5'-bis(diphosphate) + H2O <=> GDP + Diphosphate (R00336, EC 3.1.7.2). Catalysed by GTP diphosphokinase / guanosine-3',5'-bis(diphosphate) 3'-diphosphatase: Spea_3879.
* GTP => 3',5'-Cyclic GMP. GTP <=> 3',5'-Cyclic GMP + Diphosphate (R00434, EC 4.6.1.1). Catalysed by adenylate cyclase: Spea_1019; adenylate cyclase, class 1: Spea_0374; adenylate cyclase, class 2: Spea_0940.
* GTP => dGTP. GTP + Formate <=> dGTP + CO2 + H2O (R11633, EC 1.1.98.6). Catalysed by ribonucleoside-triphosphate reductase (formate): Spea_2619.
* ITP => IDP. ITP + H2O <=> IDP + Orthophosphate (R00719, EC 3.6.1.73). Catalysed by inosine/xanthosine triphosphatase: Spea_0770.
* IDP <=> ITP. ATP + IDP <=> ADP + ITP (R00722, EC 2.7.4.6). Catalysed by nucleoside-diphosphate kinase: Spea_1498.
* ITP => IMP. ITP + H2O <=> IMP + Diphosphate (R00720, EC 3.6.1.66). Catalysed by XTP/dITP diphosphohydrolase: Spea_1122; nucleoside triphosphate diphosphatase: Spea_1183.
* ADP-ribose => D-Ribose 5-phosphate. ADP-ribose + H2O <=> AMP + D-Ribose 5-phosphate (R01054, EC 3.6.1.13, 3.6.1.-). Catalysed by ADP-ribose diphosphatase: Spea_3562; ADP compounds hydrolase: Spea_0156.
* alpha-D-Ribose 1-phosphate <=> D-Ribose 5-phosphate (R01057, EC 5.4.2.2, 5.4.2.7). Catalysed by phosphoglucomutase: Spea_2056; phosphopentomutase: Spea_3046.
* XTP => Xanthosine 5'-phosphate. XTP + H2O <=> Xanthosine 5'-phosphate + Diphosphate (R02720, EC 3.6.1.66). Catalysed by XTP/dITP diphosphohydrolase: Spea_1122.
* dIDP <=> dITP. ATP + dIDP <=> ADP + dITP (R03530, EC 2.7.4.6). Catalysed by nucleoside-diphosphate kinase: Spea_1498.
* dITP => 2'-Deoxyinosine 5'-phosphate. dITP + H2O <=> 2'-Deoxyinosine 5'-phosphate + Diphosphate (R03531, EC 3.6.1.66). Catalysed by XTP/dITP diphosphohydrolase: Spea_1122.
* 2',3'-Cyclic AMP => 3'-AMP. 2',3'-Cyclic AMP + H2O <=> 3'-AMP (R03537, EC 3.1.4.16). Catalysed by 2',3'-cyclic-nucleotide 2'-phosphodiesterase / 3'-nucleotidase: Spea_3676.
* 3'-AMP => Adenosine. 3'-AMP + H2O <=> Adenosine + Orthophosphate (R01562, EC 3.1.3.6). Catalysed by 2',3'-cyclic-nucleotide 2'-phosphodiesterase / 3'-nucleotidase: Spea_3676; 5'/3'-nucleotidase: Spea_1190.
* 2',3'-Cyclic GMP => Guanosine 3'-phosphate. 2',3'-Cyclic GMP + H2O <=> Guanosine 3'-phosphate (R05135, EC 3.1.4.16). Catalysed by 2',3'-cyclic-nucleotide 2'-phosphodiesterase / 3'-nucleotidase: Spea_3676.
* Guanosine 3'-phosphate => Guanosine. Guanosine 3'-phosphate + H2O <=> Guanosine + Orthophosphate (R02148, EC 3.1.3.6). Catalysed by 2',3'-cyclic-nucleotide 2'-phosphodiesterase / 3'-nucleotidase: Spea_3676; 5'/3'-nucleotidase: Spea_1190.
* Sulfate => Adenylyl sulfate. ATP + Sulfate <=> Diphosphate + Adenylyl sulfate (R00529, EC 2.7.7.4). Catalysed by sulfate adenylyltransferase subunit 1: Spea_0664; sulfate adenylyltransferase subunit 2: Spea_0663.
* Adenylyl sulfate => 3'-Phosphoadenylyl sulfate. ATP + Adenylyl sulfate <=> ADP + 3'-Phosphoadenylyl sulfate (R00509, EC 2.7.1.25). Catalysed by adenylylsulfate kinase: Spea_0666.

Name of this pathway: Purine metabolism - Shewanella pealeana
KEGG pathway spl00230
Class: Metabolism > Nucleotide metabolism

## Modules complete in this genome
* Adenine ribonucleotide biosynthesis, IMP => ADP,ATP (M00049)
* Guanine ribonucleotide biosynthesis, IMP => GDP,GTP (M00050)
* Deoxyribonucleotide biosynthesis, ADP/GDP/CDP/UDP => dATP/dGTP/dCTP/dUTP (M00053)
* PRPP biosynthesis, ribose-5P => PRPP (M00005)
